D-alanine biosynthesis in Desulfovibrio ferrophilus

Class: Amino-acid biosynthesis. Proteins placed by automatic annotation (unreviewed entries).

Sub-pathway: D-alanine from L-alanine
Step 1 of 1: alanine racemase (EC 5.1.1.1). Genes: alr (DFE_1228, A0A2Z6AXH5)
  L-alanine = D-alanine [RHEA:20249]
